Nucleotide Salvage Pathway in Deinococcus gobiensis I 0
Subsystem of EMBL GEMs Deinococcus gobiensis I 0, a genome-scale metabolic model of Deinococcus gobiensis I 0. It holds 103 reactions and 55 genes.
The model file names no subsystems; reactions are grouped by the subsystem or pathway that their identifiers have in BiGG, VMH, KEGG or MetaCyc, so a group may be only a fragment of its pathway.

- 2',3'-Cyclic UMP + H2O → 3'-UMP + H+ in the periplasm. 2',3'-cyclic-nucleotide phosphodiesterase (UMP) (periplasm) (EC 3.1.4.16), encoded by WP_043801114.1.
- 3'-UMP + H2O → Phosphate + Uridine in the periplasm. 3'-nucleotidase (UMP) (periplasm) (EC 3.1.3.6), encoded by WP_043801114.1.
- 2',3'-Cyclic CMP + H2O → 3'-cmp + H+ in the periplasm. 2',3'-cyclic-nucleotide phosphodiesterase (CMP) (periplasm) (EC 3.1.4.16), encoded by WP_043801114.1.
- 3'-cmp + H2O → Cytidine + Phosphate in the periplasm. 3'-nucleotidase (CMP) (periplasm) (EC 3.1.3.6), encoded by WP_043801114.1.
- 2',3'-Cyclic AMP + H2O → 3'-AMP + H+ in the periplasm. 2',3'-cyclic-nucleotide phosphodiesterase (AMP) (periplasm) (EC 3.1.4.16), encoded by WP_043801114.1.
- 3'-AMP + H2O → Adenosine + Phosphate in the periplasm. 3'-nucleotidase (AMP) (periplasm) (EC 3.1.3.6), encoded by WP_043801114.1.
- 2',3'-Cyclic GMP + H2O → 3'-GMP + H+ in the periplasm. 2',3'-cyclic-nucleotide phosphodiesterase (GMP) (periplasm) (EC 3.1.4.16), encoded by WP_043801114.1.
- 3'-GMP + H2O → Guanosine + Phosphate in the periplasm. 3'-nucleotidase (GMP) (periplasm) (EC 3.1.3.6), encoded by WP_043801114.1.
- AMP + ATP ⇌ 2 ADP in the cytosol. Adenylate kinase (EC 2.7.4.3), encoded by WP_014685977.1.
- AMP + GTP ⇌ ADP + GDP in the cytosol. Adentylate kinase (GTP) (EC 2.7.4.4), encoded by WP_014685977.1.
- ATP → CAMP + Diphosphate in the cytosol. Adenylate cyclase (EC 4.6.1.1), encoded by WP_050920666.1.
- CAMP + H2O → AMP + H+ in the cytosol. 3',5'-cyclic-nucleotide phosphodiesterase (EC 3.1.4.53), encoded by WP_014695624.1.
- ATP + H+ + H2O → ITP + Ammonium in the cytosol. ATP amine hydrolysis (spontaneous) (EC 3.5.4.18), spontaneous (no gene).
- AMP + ITP ⇌ ADP + IDP in the cytosol. Adentylate kinase (ITP), encoded by WP_014685977.1.
- H2O + ITP → H+ + IMP + Diphosphate in the cytosol. Nucleoside triphosphate pyrophosphorylase (itp) (EC 3.6.1.8), encoded by WP_014685897.1.
- Cytosine + H+ + H2O → Ammonium + Uracil in the cytosol. Cytosine deaminase (EC 3.5.4.1), encoded by WP_014684814.1 or WP_043802383.1.
- Deoxyuridine + Phosphate ⇌ 2-Deoxy-D-ribose 1-phosphate + Uracil in the cytosol. Deoxyuridine phosphorylase (EC 2.4.2.4), encoded by WP_014684933.1 or WP_043800485.1.
- Deoxyadenosine + Phosphate ⇌ 2-Deoxy-D-ribose 1-phosphate + Adenine in the cytosol. Purine-nucleoside phosphorylase (Deoxyadenosine) (EC 2.4.2.1), encoded by WP_014684933.1.
- Deoxyguanosine + Phosphate ⇌ 2-Deoxy-D-ribose 1-phosphate + Guanine in the cytosol. Purine-nucleoside phosphorylase (Deoxyguanosine) (EC 2.4.2.4), encoded by WP_014684933.1.
- Deoxyinosine + Phosphate ⇌ 2-Deoxy-D-ribose 1-phosphate + Hypoxanthine in the cytosol. Purine-nucleoside phosphorylase (Deoxyinosine) (EC 2.4.2.4), encoded by WP_014684933.1.
- Phosphate + Thymidine ⇌ 2-Deoxy-D-ribose 1-phosphate + Thymine in the cytosol. Thymidine phosphorylase (EC 2.4.2.4), encoded by WP_043800485.1.
- H2O + Hypoxanthine + NAD+ → H+ + NADH + Xanthine in the cytosol. Hypoxanthine dehydrogenase (EC 1.17.1.4), encoded by WP_014683507.1 or WP_014684034.1 or (WP_014695733.1 and WP_014695734.1).
- Phosphate + Xanthosine ⇌ Alpha-D-Ribose 1-phosphate + Xanthine in the cytosol. Purine-nucleoside phosphorylase (Xanthosine) (EC 2.4.2.1), encoded by WP_014684933.1.
- Adenosine + Phosphate ⇌ Adenine + Alpha-D-Ribose 1-phosphate in the cytosol. Purine-nucleoside phosphorylase (Adenosine) (EC 2.4.2.1), encoded by WP_014684933.1.
- Adenine + H+ + H2O → Hypoxanthine + Ammonium in the cytosol. Adenine deaminase (EC 3.5.4.2), encoded by WP_014683777.1.
- Hypoxanthine + 5-Phospho-alpha-D-ribose 1-diphosphate → IMP + Diphosphate in the cytosol. Hypoxanthine phosphoribosyltransferase (Hypoxanthine) (EC 2.4.2.8), encoded by WP_014685233.1.
- Inosine + Phosphate ⇌ Hypoxanthine + Alpha-D-Ribose 1-phosphate in the cytosol. Purine-nucleoside phosphorylase (Inosine) (EC 2.4.2.15), encoded by WP_014684933.1.
- Guanosine + Phosphate ⇌ Guanine + Alpha-D-Ribose 1-phosphate in the cytosol. Purine-nucleoside phosphorylase (Guanosine) (EC 2.4.2.15), encoded by WP_014684933.1.
- Guanine + H+ + H2O → Ammonium + Xanthine in the cytosol. Guanine deaminase (EC 3.5.4.3), encoded by WP_014695736.1.
- H2O + NAD+ + Xanthine → H+ + NADH + Urate in the cytosol. Xanthine dehydrogenase (EC 1.17.1.4), encoded by WP_014683507.1 or WP_014684034.1 or (WP_014695733.1 and WP_014695734.1).
- 5-Phospho-alpha-D-ribose 1-diphosphate + Xanthine → Diphosphate + Xanthosine 5'-phosphate in the cytosol. Xanthine phosphoribosyltransferase (EC 2.4.2.8), encoded by WP_014684326.1.
- H2O + Xanthosine 5'-phosphate → Phosphate + Xanthosine in the cytosol. 5'-nucleotidase (XMP) (EC 3.1.3.5), encoded by WP_043801114.1.
- H2O + Xanthosine → D-Ribose + Xanthine in the cytosol. Xanthosine hydrolase (EC 3.2.2.1), encoded by WP_014684582.1.
- Guanine + 5-Phospho-alpha-D-ribose 1-diphosphate → GMP + Diphosphate in the cytosol. Guanine phosphoribosyltransferase (EC 2.4.2.8), encoded by WP_014683899.1 or WP_014685233.1.
- ATP + GMP ⇌ ADP + GDP in the cytosol. Guanylate kinase (GMP:ATP) (EC 2.7.4.8), encoded by WP_085961093.1.
- GMP + H2O → Guanosine + Phosphate in the cytosol. 5'-nucleotidase (GMP) (EC 3.1.3.5), encoded by WP_043801114.1.
- Phosphate + Uridine ⇌ Alpha-D-Ribose 1-phosphate + Uracil in the cytosol. Pyrimidine-nucleoside phosphorylase (uracil) (EC 2.4.2.3), encoded by WP_043800485.1.
- 5-Phospho-alpha-D-ribose 1-diphosphate + Uracil → Diphosphate + UMP in the cytosol. Uracil phosphoribosyltransferase (EC 2.4.2.9), encoded by WP_014685070.1 or WP_043802004.1.
- H2O + UMP → Phosphate + Uridine in the cytosol. 5'-nucleotidase (UMP) (EC 3.1.3.5), encoded by WP_043801114.1.
- ATP + Uridine → ADP + H+ + UMP in the cytosol. Uridine kinase  ATPUridine (EC 2.7.1.48), encoded by WP_083847302.1.
- ATP + UMP ⇌ ADP + UDP in the cytosol. UMP kinase (EC 2.7.4.4), encoded by WP_014683626.1 or WP_014685251.1.
- GTP + Uridine → GDP + H+ + UMP in the cytosol. Uridine kinase (GTP:Uridine) (EC 2.7.1.48), encoded by WP_083847302.1.
- Adenine + 5-Phospho-alpha-D-ribose 1-diphosphate → AMP + Diphosphate in the cytosol. Adenine phosphoribosyltransferase (EC 2.4.2.8), encoded by WP_014683899.1.
- ATP + CMP ⇌ ADP + CDP in the cytosol. Cytidylate kinase (CMP) (EC 2.7.4.25), encoded by WP_014683626.1.
- ATP + CDP ⇌ ADP + CTP in the cytosol. Nucleoside-diphosphate kinase (ATP:CDP) (EC 2.7.4.6), encoded by WP_014683818.1.
- CTP + H2O → CMP + H+ + Diphosphate in the cytosol. Nucleoside triphosphate pyrophosphorylase (ctp) (EC 3.6.1.8), encoded by WP_014683833.1.
- CDP + H+ + Phosphoenolpyruvate → CTP + Pyruvate in the cytosol. Pyruvate kinase(4) (EC 2.7.1.40), encoded by WP_014683414.1.
- CDP + Reduced thioredoxin → DCDP + H2O + Oxidized thioredoxin in the cytosol. Ribonucleoside-diphosphate reductase (CDP) (EC 1.17.4.1), encoded by WP_014684271.1 or (WP_014695605.1 and WP_014695606.1 and WP_014695607.1).
- ATP + DCMP ⇌ ADP + DCDP in the cytosol. Cytidylate kinase (dCMP) (EC 2.7.4.25), encoded by WP_014683626.1.
- ATP + DCDP ⇌ ADP + DCTP in the cytosol. Nucleoside-diphosphate kinase (ATP:dCDP) (EC 2.7.4.6), encoded by WP_014683818.1.
- DCTP + H+ + H2O → DUTP + Ammonium in the cytosol. DCTP deaminase (EC 3.5.4.13), encoded by WP_014685691.1.
- ATP + DUDP ⇌ ADP + DUTP in the cytosol. Nucleoside-diphosphate kinase (ATP:dUDP) (EC 2.7.4.6), encoded by WP_014683818.1.
- DCTP + H2O → DCMP + H+ + Diphosphate in the cytosol. Nucleoside triphosphate pyrophosphorylase (dctp) (EC 3.6.1.65), encoded by WP_014683833.1.
- DCMP + H2O → Deoxycytidine + Phosphate in the cytosol. 5'-nucleotidase (dCMP) (EC 3.1.3.89), encoded by WP_043801114.1.
- Deoxycytidine + H+ + H2O → Deoxyuridine + Ammonium in the cytosol. Deoxycytidine deaminase (EC 3.5.4.5), encoded by WP_050920705.1.
- ATP + DAMP ⇌ ADP + DADP in the cytosol. Deoxyadenylate kinase (EC 2.7.4.3), encoded by WP_014685977.1 or WP_043801186.1.
- ATP + DADP ⇌ ADP + DATP in the cytosol. Nucleoside-diphosphate kinase (ATP:dADP) (EC 2.7.4.6), encoded by WP_014683818.1.
- DATP + H+ + H2O → DITP + Ammonium in the cytosol. DATP amine hydrolysis (spontaneous), spontaneous (no gene).
- DITP + H2O → DIMP + H+ + Diphosphate in the cytosol. Nucleoside triphosphate pyrophosphorylase (ditp) (EC 3.6.1.66), encoded by WP_014685897.1.
- DIMP + H2O → Deoxyinosine + Phosphate in the cytosol. 5'-nucleotidase (dIMP), no gene assigned.
- 2 GTP → 2 Diphosphate + Cyclic diguanosine monophosphate in the cytosol. Diguanylate cyclase, encoded by WP_014683607.1 or WP_014683683.1 or WP_014685802.1 or WP_014695437.1 or WP_014695622.1 or WP_014695625.1 or WP_043801194.1 or WP_050920729.1 or WP_050920812.1 or WP_083847378.1 or WP_085961029.1 or WP_085961056.1.
- GTP + 2 H2O → GMP + 2 H+ + 2 Phosphate in the cytosol. GTP diphosphohydrolase (EC 3.6.1.5), encoded by WP_085961035.1.
- GTP + H+ + H2O → Ammonium + XTP in the cytosol. GTP amine hydrolysis (spontaneous), spontaneous (no gene).
- H2O + XTP → H+ + Diphosphate + Xanthosine 5'-phosphate in the cytosol. Nucleoside triphosphate pyrophosphorylase (xtp) (EC 3.6.1.66), encoded by WP_014685897.1.
- H2O + Inosine → Hypoxanthine + D-Ribose in the cytosol. Inosine hydrolase (EC 3.2.2.8), encoded by WP_014684582.1.
- H2O + 5-Phosphoguanylyl(3->5)guanosine → 2 GMP + H+ in the cytosol. Linear diguanylate phosphodiesterase, no gene assigned.
- ATP + GDP ⇌ ADP + GTP in the cytosol. Nucleoside-diphosphate kinase (ATP:GDP) (EC 2.7.4.6), encoded by WP_014683818.1.
- ATP + UDP ⇌ ADP + UTP in the cytosol. Nucleoside-diphosphate kinase (ATP:UDP) (EC 2.7.4.6), encoded by WP_014683818.1.
- ATP + H+ + Nicotinate D-ribonucleotide ⇌ Deamino-NAD+ + Diphosphate in the cytosol. Nicotinate-nucleotide adenylyltransferase (EC 2.7.7.18), encoded by WP_043800421.1.
- DUMP + H2O → Deoxyuridine + Phosphate in the cytosol. 5'-nucleotidase (dUMP) (EC 3.1.3.89), encoded by WP_043801114.1.
- H2O + Xanthosine 5'-phosphate → Phosphate + Xanthosine in the periplasm. 5'-nucleotidase (XMP) (EC 3.1.3.5), encoded by WP_014685184.1.
- H2O + IMP → Inosine + Phosphate in the periplasm. 5'-nucleotidase (IMP) (EC 3.1.3.5), encoded by WP_014685184.1.
- H2O + UMP → Phosphate + Uridine in the periplasm. 5'-nucleotidase (UMP) (EC 3.1.3.5), encoded by WP_014685184.1.
- DCMP + H2O → Deoxycytidine + Phosphate in the periplasm. 5'-nucleotidase (dCMP) (EC 3.1.3.89), encoded by WP_014685184.1.
- CMP + H2O → Cytidine + Phosphate in the cytosol. 5'-nucleotidase (CMP) (EC 3.1.3.91), encoded by WP_043801114.1.
- Cytidine + H+ + H2O → Ammonium + Uridine in the cytosol. Cytidine deaminase (EC 3.5.4.5), encoded by WP_050920705.1.
- ATP + Cytidine → ADP + CMP + H+ in the cytosol. ATP:cytidine 5'-phosphotransferase (EC 2.7.1.48), encoded by WP_083847302.1.
- Cytidine + GTP → CMP + GDP + H+ in the cytosol. Cytidine kinase (GTP) (EC 2.7.1.48), encoded by WP_083847302.1.
- CMP + H2O → Cytidine + Phosphate in the periplasm. 5'-nucleotidase (CMP) (EC 3.1.3.91), encoded by WP_014685184.1.
- DTMP + H2O → Phosphate + Thymidine in the periplasm. 5'-nucleotidase (dTMP) (EC 3.1.3.89), encoded by WP_014685184.1.
- DAMP + H2O → Deoxyadenosine + Phosphate in the cytosol. 5'-nucleotidase (dAMP) (EC 3.1.3.89), encoded by WP_043801114.1.
- DAMP + H2O → Deoxyadenosine + Phosphate in the periplasm. 5'-nucleotidase (dAMP) (EC 3.1.3.89), encoded by WP_014685184.1.
- AMP + H2O → Adenosine + Phosphate in the cytosol. 5'-nucleotidase (AMP) (EC 3.1.3.5), encoded by WP_043801114.1.
- Adenosine + ATP → ADP + AMP + H+ in the cytosol. Adenosine kinase (EC 2.7.1.74), encoded by WP_014683591.1 or WP_014685977.1.
- AMP + H2O → Adenosine + Phosphate in the periplasm. 5'-nucleotidase (AMP) (EC 3.1.3.5), encoded by WP_014685184.1.
- DGMP + H2O → Deoxyguanosine + Phosphate in the periplasm. 5'-nucleotidase (dGMP) (EC 3.1.3.89), encoded by WP_014685184.1.
- GMP + H2O → Guanosine + Phosphate in the periplasm. 5'-nucleotidase (GMP) (EC 3.1.3.5), encoded by WP_014685184.1.
- GTP + H2O → GMP + H+ + Diphosphate in the cytosol. Nucleoside triphosphate pyrophosphorylase (gtp) (EC 3.6.1.8), encoded by WP_014683833.1 or WP_014684499.1.
- H+ + Phosphoenolpyruvate + UDP → Pyruvate + UTP in the cytosol. Pyruvate kinase(2) (EC 2.7.1.40), encoded by WP_014683414.1.
- GDP + H+ + Phosphoenolpyruvate → GTP + Pyruvate in the cytosol. Pyruvate kinase(3) (EC 2.7.1.40), encoded by WP_014683414.1.
- ADP + Reduced thioredoxin → DADP + H2O + Oxidized thioredoxin in the cytosol. Ribonucleoside-diphosphate reductase (ADP) (EC 1.17.4.1), encoded by WP_014684271.1 or (WP_014695605.1 and WP_014695606.1 and WP_014695607.1).
- GDP + Reduced thioredoxin → DGDP + H2O + Oxidized thioredoxin in the cytosol. Ribonucleoside-diphosphate reductase (GDP) (EC 1.17.4.1), encoded by WP_014684271.1 or (WP_014695605.1 and WP_014695606.1 and WP_014695607.1).
- ATP + DGMP ⇌ ADP + DGDP in the cytosol. Deoxyguanylate kinase (dGMP:ATP) (EC 2.7.4.8), encoded by WP_085961093.1.
- ATP + DGDP ⇌ ADP + DGTP in the cytosol. Nucleoside-diphosphate kinase (ATP:dGDP) (EC 2.7.4.6), encoded by WP_014683818.1.
- DGTP + H2O → DGMP + H+ + Diphosphate in the cytosol. Nucleoside triphosphate pyrophosphorylase (dgtp) (EC 3.6.1.19), encoded by WP_014683833.1 or WP_014684499.1.
- DGMP + H2O → Deoxyguanosine + Phosphate in the cytosol. 5'-nucleotidase (dGMP) (EC 3.1.3.89), encoded by WP_043801114.1.
- DGTP + H2O → Deoxyguanosine + Inorganic triphosphate in the cytosol. Nucleoside triphosphate tripolyhydrolase (EC 3.1.5.1), encoded by WP_014684517.1.
- Reduced thioredoxin + UDP → DUDP + H2O + Oxidized thioredoxin in the cytosol. Ribonucleoside-diphosphate reductase (UDP) (EC 1.17.4.1), encoded by WP_014684271.1 or (WP_014695605.1 and WP_014695606.1 and WP_014695607.1).
- ATP + DUMP ⇌ ADP + DUDP in the cytosol. Uridylate kinase (dUMP) (EC 2.7.4.9), encoded by WP_014685251.1.
- DUMP + 5,10-Methylenetetrahydrofolate → 7,8-Dihydrofolate + DTMP in the cytosol. Thymidylate synthase (EC 2.1.1.45), encoded by WP_043801651.1.
- ATP + DTMP ⇌ ADP + DTDP in the cytosol. DTMP kinase (EC 2.7.4.9), encoded by WP_043802469.1.
- ATP + DTDP ⇌ ADP + DTTP in the cytosol. Nucleoside-diphosphate kinase (ATP:dTDP) (EC 2.7.4.6), encoded by WP_014683818.1.
- DTMP + H2O → Phosphate + Thymidine in the cytosol. 5'-nucleotidase (dTMP) (EC 3.1.3.89), encoded by WP_043801114.1.

Genes: WP_043801114.1, WP_014683777.1, WP_014685977.1, WP_050920666.1, WP_014683591.1, WP_014683899.1, WP_014684814.1, WP_043802383.1, WP_050920705.1, WP_083847302.1, WP_014683626.1, WP_043801186.1, WP_014685691.1, WP_085961093.1, WP_014683607.1, WP_014683683.1, WP_014685802.1, WP_014695437.1, WP_014695622.1, WP_014695625.1, WP_043801194.1, WP_050920729.1, WP_050920812.1, WP_083847378.1, WP_085961029.1, WP_085961056.1, WP_043802469.1, WP_014684933.1, WP_043800485.1, WP_085961035.1, WP_014695736.1, WP_014685233.1, WP_014683507.1, WP_014684034.1, WP_014695733.1, WP_014695734.1, WP_014684582.1, WP_014683818.1, WP_043800421.1, WP_014685184.1, WP_014683833.1, WP_014684499.1, WP_014685897.1, WP_014684517.1, WP_014695624.1, WP_014683414.1, WP_014684271.1, WP_014695605.1, WP_014695606.1, WP_014695607.1, WP_043801651.1, WP_014685251.1, WP_014685070.1, WP_043802004.1, WP_014684326.1